Organism: Planktothrix agardhii NIVA-CYA 126/8. Proteins placed by automatic annotation (unreviewed entries).

Member: aconitate hydratase (EC 4.2.1.3); 2-methylisocitrate dehydratase (EC 4.2.1.99). Genes: acnB (A19Y_4483, A0A073CMH0)
  citrate = D-threo-isocitrate [RHEA:10336]
  (2S,3R)-3-hydroxybutane-1,2,3-tricarboxylate = 2-methyl-cis-aconitate + H2O [RHEA:17941]

Pathway: propanoate degradation (organic acid metabolism) in Planktothrix agardhii NIVA-CYA 126/8.
